# Phosphonate and phosphinate metabolism - Hymenobacter sp. PAMC 26628
KEGG pathway hyz00440
Organism: Hymenobacter sp. PAMC 26628 (Prokaryotes > Bacteria > Bacteroidota > Hymenobacter)
The steps and any description are KEGG's general ones. This genome's genes are matched to them by orthology.
Class: Metabolism > Metabolism of other amino acids

Natural products containing carbon-phosphorous bonds, so-called C-P compounds, are derivatives of phosphonate and phosphinate with substitution of alkyl group for hydrogen of phosphorus-hydrogen bonds. C-P compounds have been found in many organisms, but only protists and bacteria, mostly Actinobacteria, have biosynthetic capacity. A common reaction in the biosynthetic pathway is C-P bond forming reaction from phosphoenolpyruvate (PEP) to phosphonopyruvate (PnPy) catalyzed by PEP phosphomutase. 2-Aminoethylphosphonate (AEP) is the most abundant C-P compound in the natural world. AEP derivatives include phosphonoprotein, phosphonoglycan, and phosphonolipid. Other known C-P compounds are bioactive substances used in medicine (antibiotics) and agriculture (herbicide) such as fosfomycin, FR-33289, rhizocticin, and bialaphos.

## Reactions
* alpha-D-Ribose 1,2-cyclic phosphate 5-phosphate => D-Ribose 1,5-bisphosphate. alpha-D-Ribose 1,2-cyclic phosphate 5-phosphate + H2O <=> D-Ribose 1,5-bisphosphate (R10205, EC 3.1.4.55). Catalysed by phosphoribosyl 1,2-cyclic phosphate phosphodiesterase: AXW84_13255.
* N-Monomethyl-2-aminoethylphosphonate => Phosphonoacetaldehyde. N-Monomethyl-2-aminoethylphosphonate + Oxygen + H2O <=> Phosphonoacetaldehyde + Methylamine + Hydrogen peroxide (R13384, EC 1.5.3.27). Catalysed by 2-(methylaminoethyl)phosphonate oxidase: AXW84_22170.
* (2-Amino-1-hydroxyethyl)phosphonate => Glycine. (2-Amino-1-hydroxyethyl)phosphonate + Oxygen <=> Glycine + Orthophosphate (R10722, EC 1.13.11.78). Catalysed by 2-amino-1-hydroxyethylphosphonate dioxygenase (glycine-forming): AXW84_22205.
* 2-Aminoethylphosphonate => Phosphonoacetaldehyde. 2-Aminoethylphosphonate + Oxygen + H2O <=> Phosphonoacetaldehyde + Ammonia + Hydrogen peroxide (R13389, EC 1.5.3.27). Catalysed by 2-(methylaminoethyl)phosphonate oxidase: AXW84_22170.
